Organism: Beta vulgaris
Source: MapMan bin assignment (PLAZA 5.0)

Genes assigned to this bin (1):
- EL10Ac4g09634

MapMan bin: External stimuli response > pathogen > effector-triggered immunity (ETI) network > EDS1-PAD4/SAG101 signalling heterodimers > component PAD4
Identifier: 26.9.2.4.2
Parent bin: External stimuli response > pathogen > effector-triggered immunity (ETI) network > EDS1-PAD4/SAG101 signalling heterodimers
